# Mannose type O-glycan biosynthesis - Leucobacter viscericola
KEGG pathway lvi00515
Organism: Leucobacter viscericola (Prokaryotes > Bacteria > Actinomycetota > Leucobacter)
Projected from a reference pathway through KEGG orthologs, so not all of it need apply to this organism.
Class: Metabolism > Glycan biosynthesis and metabolism

Biosynthesis of mammalian O-mannosyl glycans is initiated by the transfer of mannose from mannose-P-Dol to serine or threonine residue, followed by extensions with N-acetylglucosamine (GlcNAc) and galactose (Gal) to generate core M1, M2 and M3 glycans. Core M1 and M2 glycans can then be further attached by fucose residues, sialic acid terminals and sulfatded glucuroinc acid terminals. Core M3 glycan is involved in the synthesis of alpha-dystroglycan, a heavily glycosylated protein found in muscle and brain tissues. Core M3 glycan contains a tandem repeat of ribitol 5-phosphate (Rbo5P) and -alpha3-GlcA-beta3-Xyl- repeating structures. Defects of genes encoding core glycans and modified core M3 glycans are associated with various congenital diseases, such as muscular dystrophies caused by reduced O-mannosylation of alpha-dystroglycan in skeletal muscles.

## Reactions
Dolichyl phosphate D-mannose + [Protein]-L-serine => (Man)1 (Ser/Thr)1. Dolichyl phosphate D-mannose + [Protein]-L-serine <=> Dolichyl phosphate + G13027 (R07620, EC 2.4.1.109). Catalysed by dolichyl-phosphate-mannose-protein mannosyltransferase: G7068_12915.
